A KEGG organism pathway
Organism: Desulfosarcina ovata subsp. sediminis (Prokaryotes > Bacteria > Thermodesulfobacteriota > Desulfosarcina)
Derived from the reference map by orthology, which does not show that the pathway is active here.

Genes
DSCO28_06630: DNA polymerase III subunit epsilon [K02342; EC 2.7.7.7]
dnaQ (DSCO28_59250): DNA polymerase III subunit epsilon [K02342; EC 2.7.7.7]
dnaE (DSCO28_01250): DNA-directed DNA polymerase [K02337; EC 2.7.7.7]
dnaX (DSCO28_22430): DNA polymerase III subunit gamma/tau [K02343; EC 2.7.7.7]
DSCO28_27110: DNA polymerase III subunit delta' [K02341; EC 2.7.7.7]
DSCO28_11200: hypothetical protein [K02340; EC 2.7.7.7]
dnaN (DSCO28_45620): DNA polymerase III subunit beta [K02338; EC 2.7.7.7]
dnaB (DSCO28_00050): replicative DNA helicase [K02314; EC 5.6.2.3]
DSCO28_03040: hypothetical protein [K02316; EC 2.7.7.101]
dnaG (DSCO28_07020): DNA primase [K02316; EC 2.7.7.101]
DSCO28_37130: hypothetical protein [K02316; EC 2.7.7.101]
DSCO28_37710: hypothetical protein [K02316; EC 2.7.7.101]
DSCO28_13690: hypothetical protein [K03111]
DSCO28_14770: hypothetical protein [K03111]
DSCO28_36720: hypothetical protein [K03111]
DSCO28_41370: hypothetical protein [K03111]
DSCO28_73000: hypothetical protein [K03111]
rnhA (DSCO28_66370): ribonuclease H [K03469; EC 3.1.26.4]
rnhB (DSCO28_25480): ribonuclease HII [K03470; EC 3.1.26.4]
polA (DSCO28_48550): DNA polymerase [K02335; EC 2.7.7.7]
ligA (DSCO28_69580): DNA ligase [K01972; EC 6.5.1.2]

The pathway described above: DNA replication - Desulfosarcina ovata subsp. sediminis
KEGG pathway dov03030
Class: Genetic Information Processing > Replication and repair
